RNA processing > pre-mRNA splicing > U2-type-intron-specific major spliceosome > U5 small nuclear ribonucleoprotein particle (snRNP) > protein factor (SNU114/U5-116kDa)
Erigeron canadensis, MapMan bin assignment (PLAZA 5.0)

Identifier: 16.2.1.4.2
Parent bin: RNA processing > pre-mRNA splicing > U2-type-intron-specific major spliceosome > U5 small nuclear ribonucleoprotein particle (snRNP)

Genes assigned to this bin (2):
- ECA234G0529
- ECA247G0982
